Organism: Clostridium intestinale URNW. Proteins placed by automatic annotation (unreviewed entries).

Sub-pathway: 5-amino-1-(5-phospho-D-ribosyl)imidazole from N(2)-formyl-N(1)-(5-phospho-D-ribosyl)glycinamide
Step 2 of 2: phosphoribosylformylglycinamidine cyclo-ligase (EC 6.3.3.1). Genes: purM (CINTURNW_2331, U2N4S4)
  2-formamido-N(1)-(5-O-phospho-beta-D-ribosyl)acetamidine + ATP = 5-amino-1-(5-phospho-beta-D-ribosyl)imidazole + ADP + phosphate + H(+) [RHEA:23032]

Sub-pathway: 5-amino-1-(5-phospho-D-ribosyl)imidazole-4-carboxylate from 5-amino-1-(5-phospho-D-ribosyl)imidazole (N5-CAIR route)
Step 1 of 2: 5-(carboxyamino)imidazole ribonucleotide synthase (EC 6.3.4.18). Genes: purK (CINTURNW_3482, U2PZL9)
  5-amino-1-(5-phospho-beta-D-ribosyl)imidazole + hydrogencarbonate + ATP = 5-carboxyamino-1-(5-phospho-D-ribosyl)imidazole + ADP + phosphate + 2 H(+) [RHEA:19317]
Step 2 of 2: 5-(carboxyamino)imidazole ribonucleotide mutase (EC 5.4.99.18). Genes: purE (CINTURNW_3481, U2PS03)
  5-carboxyamino-1-(5-phospho-D-ribosyl)imidazole + H(+) = 5-amino-1-(5-phospho-D-ribosyl)imidazole-4-carboxylate [RHEA:13193]

Sub-pathway: 5-amino-1-(5-phospho-D-ribosyl)imidazole-4-carboxamide from 5-amino-1-(5-phospho-D-ribosyl)imidazole-4-carboxylate
Step 1 of 2: phosphoribosylaminoimidazolesuccinocarboxamide synthase (EC 6.3.2.6). Genes: purC (CINTURNW_2333, U2NPI7)
  5-amino-1-(5-phospho-D-ribosyl)imidazole-4-carboxylate + L-aspartate + ATP = (2S)-2-[5-amino-1-(5-phospho-beta-D-ribosyl)imidazole-4-carboxamido]succinate + ADP + phosphate + 2 H(+) [RHEA:22628]
Step 2 of 2: adenylosuccinate lyase (EC 4.3.2.2). Genes: CINTURNW_2083 (U2NPB3)
  N(6)-(1,2-dicarboxyethyl)-AMP = fumarate + AMP [RHEA:16853]
  (2S)-2-[5-amino-1-(5-phospho-beta-D-ribosyl)imidazole-4-carboxamido]succinate = 5-amino-1-(5-phospho-beta-D-ribosyl)imidazole-4-carboxamide + fumarate [RHEA:23920]

Sub-pathway: IMP from 5-formamido-1-(5-phospho-D-ribosyl)imidazole-4-carboxamide
Step 1 of 1: IMP cyclohydrolase (EC 3.5.4.10); phosphoribosylaminoimidazolecarboxamide formyltransferase (EC 2.1.2.3). Genes: purH (CINTURNW_2328, U2N5A7)
  IMP + H2O = 5-formamido-1-(5-phospho-D-ribosyl)imidazole-4-carboxamide [RHEA:18445]
  (6R)-10-formyltetrahydrofolate + 5-amino-1-(5-phospho-beta-D-ribosyl)imidazole-4-carboxamide = 5-formamido-1-(5-phospho-D-ribosyl)imidazole-4-carboxamide + (6S)-5,6,7,8-tetrahydrofolate [RHEA:22192]

Sub-pathway: N(1)-(5-phospho-D-ribosyl)glycinamide from 5-phospho-alpha-D-ribose 1-diphosphate
Step 1 of 2: amidophosphoribosyltransferase (EC 2.4.2.14). Genes: purF (CINTURNW_2332, U2NQ88)
  5-phospho-beta-D-ribosylamine + L-glutamate + diphosphate = 5-phospho-alpha-D-ribose 1-diphosphate + L-glutamine + H2O [RHEA:14905]
Step 2 of 2: phosphoribosylamine--glycine ligase (EC 6.3.4.13). Genes: purD (CINTURNW_2327, U2PWS6)
  5-phospho-beta-D-ribosylamine + glycine + ATP = N(1)-(5-phospho-beta-D-ribosyl)glycinamide + ADP + phosphate + H(+) [RHEA:17453]

Pathway: IMP biosynthesis via de novo pathway (purine metabolism) in Clostridium intestinale URNW.
